Reactions with no subsystem in Sphaerochaeta coccoides DSM 17374
Subsystem of EMBL GEMs Sphaerochaeta coccoides DSM 17374, a genome-scale metabolic model of Sphaerochaeta coccoides DSM 17374. It holds 12 reactions and 9 genes.

reaction | equation | compartment | EC | gene rule | PMID
ALCD2yi: Alcohol dehydrogenase (ethanol, NADP) | Acetaldehyde + H+ + NADPH -> Ethanol + NADP+ | cytosol | 1.1.1.71 | WP_013740209.1 | -
ALCD3: Alcohol dehydrogenase (propanol) | NAD+ + 1-Propanol <-> H+ + NADH + Propanal | cytosol | 1.1.1.202 | WP_013739511.1 | -
CYSTS_2: Cystathionine b synthase | L-Homocysteine + L-Serine -> H2O + L Cystathionine | cytosol | - | - | -
CYSTGL_1: Cystathionine g lyase | H2O + L Cystathionine -> 2-Oxobutanoate + L-Cysteine + Ammonium | cytosol | - | WP_013739979.1 | -
SCYSSL_1: SCYSSL | 2 Reduced glutathione + S-Sulfo-L-cysteine <-> L-Cysteine + Oxidized glutathione + H+ + Sulfite | cytosol | - | - | -
Growth: Biomass reaction | 0.000215957 10-Formyltetrahydrofolate + 0.497466 L-Alanine + 0.000215957 S-Adenosyl-L-methionine + 0.286451 L-Arginine + 0.233442 L-Asparagine + 0.233442 L-Aspartate + 52.4155 ATP + 0.00504062 Calcium + 0.00504062 Chloride + 0.000557809 CoA + 9.68419e-05 Co2+ + 0.129292 CTP + 0.000686609 Cu2+ + 0.0886878 L-Cysteine + 0.0253397 DATP + 0.0261638 DCTP + 0.0261638 DGTP + 0.0253397 DTTP + 0.000215957 FAD + 0.00650293 Fe2+ + 0.00756142 Fe3+ + 0.254849 L-Glutamine + 0.254849 L-Glutamate + 0.59329 Glycine + 0.208303 GTP + 47.0666 H2O + 0.0917461 L-Histidine + 0.281354 L-Isoleucine + 0.189029 Potassium + 0.436303 L-Leucine + 0.332324 L-Lysine + 0.148832 L-Methionine + 0.00840103 Magnesium + 0.000215957 5,10-Methylenetetrahydrofolate + 0.000669178 Mn2+ + 9.68419e-05 Menaquinol 8 + 0.00177318 NAD+ + 0.000432883 NADP+ + 0.179414 L-Phenylalanine + 0.214074 L-Proline + 0.000215957 Pyridoxal 5'-phosphate + 0.000215957 Riboflavin + 0.208977 L-Serine + 0.004201 Sulfate + 0.000215957 5,6,7,8-Tetrahydrofolate + 0.000215957 Thiamine diphosphate + 0.245675 L-Threonine + 0.0550478 L-Tryptophan + 0.133541 L-Tyrosine + 0.0968419 Undecaprenyl-diphospho-N-acetylmuramoyl-(N-acetylglucosamine)-L-ala-D-glu-meso-2,6-diaminopimeloyl-D-ala-D-ala + 0.139553 UTP + 0.409798 L-Valine + 0.000330231 Zinc -> 52.2462 ADP + 52.2462 H+ + 52.242 Phosphate + 0.749462 Diphosphate | cytosol | - | - | -
ICH: IMP cyclohydrolase | 5-Formamido-1-(5-phospho-D-ribosyl)imidazole-4-carboxamide -> H2O + IMP | cytosol | 3.5.4.10 | WP_013740358.1 | -
KARA1i: Acetohydroxy acid isomeroreductase | (S)-2-Acetolactate + H+ + NADPH -> (R)-2,3-Dihydroxy-3-methylbutanoate + NADP+ | cytosol | 1.1.1.86 | WP_013738947.1 | -
PGK_1: Phosphoglycerate kinase | 3-Phospho-D-glyceroyl phosphate + ADP <-> 3-Phospho-D-glycerate + ATP | cytosol | - | WP_013739096.1 | -
XYLI2i: Xylose isomerase | D-Fructose -> D-Glucose | cytosol | 5.3.1.5 | WP_013738790.1 | -
FRNDPR2r_1: Ferredoxin : nadp reductase | H+ + NADH + 2 NADP+ + Ferredoxin (reduced form 4:2) -> NAD+ + 2 NADPH + Ferredoxin (oxidized form 4:2) | cytosol | - | WP_013739733.1 | -
POR_2: Pyruvate synthase | CoA + Pyruvate + Ferredoxin (oxidized form 4:2) <-> Acetyl-CoA + CO2 + H+ + Ferredoxin (reduced form 4:2) | cytosol | - | WP_013740396.1 | -

Genes: WP_013740209.1, WP_013739511.1, WP_013739979.1, WP_013739733.1, WP_013740358.1, WP_013738947.1, WP_013739096.1, WP_013740396.1, WP_013738790.1